Pathway: Monobactam biosynthesis - Gloeothece verrucosa
KEGG pathway cyj00261
Organism: Gloeothece verrucosa (Prokaryotes > Bacteria > Cyanobacteriota > Gloeothece)
Projected from a reference pathway through KEGG orthologs, so not all of it need apply to this organism.
Class: Metabolism > Biosynthesis of other secondary metabolites

[Reactions]
- L-Aspartate => 4-Phospho-L-aspartate. ATP + L-Aspartate <=> ADP + 4-Phospho-L-aspartate (R00480, EC 2.7.2.4). Catalysed by aspartate kinase: Cyan7822_2287.
- Sulfate => Adenylyl sulfate. ATP + Sulfate <=> Diphosphate + Adenylyl sulfate (R00529, EC 2.7.7.4). Catalysed by sulfate adenylyltransferase: Cyan7822_5222.
- Pyruvate + L-Aspartate 4-semialdehyde => (2S,4S)-4-Hydroxy-2,3,4,5-tetrahydrodipicolinate. L-Aspartate 4-semialdehyde + Pyruvate <=> (2S,4S)-4-Hydroxy-2,3,4,5-tetrahydrodipicolinate + H2O (R10147, EC 4.3.3.7). Catalysed by 4-hydroxy-tetrahydrodipicolinate synthase: Cyan7822_1775.
- (2S,4S)-4-Hydroxy-2,3,4,5-tetrahydrodipicolinate => 2,3,4,5-Tetrahydrodipicolinate. 2,3,4,5-Tetrahydrodipicolinate + NAD+ + H2O <=> (2S,4S)-4-Hydroxy-2,3,4,5-tetrahydrodipicolinate + NADH + H+ (R04198, EC 1.17.1.8). Catalysed by 4-hydroxy-tetrahydrodipicolinate reductase: Cyan7822_3761.
- (2S,4S)-4-Hydroxy-2,3,4,5-tetrahydrodipicolinate => 2,3,4,5-Tetrahydrodipicolinate. 2,3,4,5-Tetrahydrodipicolinate + NADP+ + H2O <=> (2S,4S)-4-Hydroxy-2,3,4,5-tetrahydrodipicolinate + NADPH + H+ (R04199, EC 1.17.1.8). Catalysed by 4-hydroxy-tetrahydrodipicolinate reductase: Cyan7822_3761.
- (S)-4-Hydroxymandelate => 4-Hydroxyphenylglyoxylate. (S)-4-Hydroxymandelate + Oxygen <=> 4-Hydroxyphenylglyoxylate + Hydrogen peroxide (R06633, EC 1.1.3.46). Catalysed by 4-hydroxymandelate oxidase: Cyan7822_5209.

[Other genes on the map]
- Cyan7822_1774: aspartate-semialdehyde dehydrogenase [K00133; EC 1.2.1.11]
